Transport, Outer Membrane Porin in Devosia geojensis BD c194
Subsystem of EMBL GEMs Devosia geojensis BD c194, a genome-scale metabolic model of Devosia geojensis BD c194. It holds 74 reactions and 4 genes.
The model file names no subsystems; reactions are grouped by the subsystem or pathway that their identifiers have in BiGG, VMH, KEGG or MetaCyc, so a group may be only a fragment of its pathway.

reaction | equation | compartment | EC | gene rule | PMID
23CAMPtex: 23cAMP transport via diffusion (extracellular to periplasm) | 2',3'-Cyclic AMP [extracellular space] <-> 2',3'-Cyclic AMP [periplasm] | several | - | - | -
23CCMPtex: 23cCMP transport via diffusion (extracellular to periplasm) | 2',3'-Cyclic CMP [extracellular space] <-> 2',3'-Cyclic CMP [periplasm] | several | - | - | -
23CGMPtex: 23cGMP transport via diffusion (extracellular to periplasm) | 2',3'-Cyclic GMP [extracellular space] <-> 2',3'-Cyclic GMP [periplasm] | several | - | - | -
23CUMPtex: 23cUMP transport via diffusion (extracellular to periplasm) | 2',3'-Cyclic UMP [extracellular space] <-> 2',3'-Cyclic UMP [periplasm] | several | - | - | -
3hoxpactex: 3 hydroxyphenylacetic acid transport via diffusion extracellular to periplasm | 3 Hydroxyphenylacetic acid [extracellular space] <-> 3 Hydroxyphenylacetic acid [periplasm] | several | - | WP_052731826.1 | -
3PEPTtex: LalaDgluMdap (tripeptide) transport via diffusion (extracellular to periplasm) | L-alanine-D-glutamate-meso-2,6-diaminoheptanedioate [extracellular space] <-> L-alanine-D-glutamate-meso-2,6-diaminoheptanedioate [periplasm] | several | - | - | -
ACtex: Acetate transport via diffusion (extracellular to periplasm) | Acetate [extracellular space] <-> Acetate [periplasm] | several | - | WP_046109690.1 | -
AGMtex: Agmatine transport via diffusion (extracellular to periplasm) | Agmatine [extracellular space] <-> Agmatine [periplasm] | several | - | - | -
ANHGMtex: GlcNAc-anhMurNAc transport via diffusion (extracellular to periplasm) | N-Acetyl-D-glucosamine(anhydrous)N-Acetylmuramic acid [extracellular space] <-> N-Acetyl-D-glucosamine(anhydrous)N-Acetylmuramic acid [periplasm] | several | - | - | -
ARBtex: L-arabinose transport via diffusion (extracellular to periplasm) | L-Arabinose [extracellular space] <-> L-Arabinose [periplasm] | several | - | - | -
ASNtex: L-asparagine transport via diffusion (extracellular to periplasm) | L-Asparagine [extracellular space] <-> L-Asparagine [periplasm] | several | - | - | -
ASPtex: L-aspartate transport via diffusion (extracellular to periplasm) | L-Aspartate [extracellular space] <-> L-Aspartate [periplasm] | several | - | - | -
BUTSO3tex: Butanesulfonate transport via diffusion (extracellular to periplasm) | Butanesulfonate [extracellular space] <-> Butanesulfonate [periplasm] | several | - | WP_046109690.1 | -
BUTtex: Butyrate transport via diffusion (extracellular to periplasm) | Butyrate (n-C4:0) [extracellular space] <-> Butyrate (n-C4:0) [periplasm] | several | - | WP_046109690.1 | -
CHLtex: Choline transport via diffusion (extracellular to periplasm) | Choline [extracellular space] <-> Choline [periplasm] | several | - | - | -
CLtex: Chloride (Cl-1) transport via diffusion (extracellular to periplasm) | Chloride [extracellular space] <-> Chloride [periplasm] | several | - | WP_046109690.1 | -
CO2tex: CO2 transport via diffusion (extracellular to periplasm) | CO2 [extracellular space] <-> CO2 [periplasm] | several | - | WP_046109690.1 | -
COBALT2tex: Cobalt (Co+2) transport via diffusion (extracellular to periplasm) | Co2+ [extracellular space] <-> Co2+ [periplasm] | several | - | WP_046109690.1 | -
CU2tex: Copper (Cu+2) transport via diffusion (extracellular to periplasm) | Cu2+ [extracellular space] <-> Cu2+ [periplasm] | several | - | WP_046109690.1 | -
DALAtex: D-Alanine transport via diffusion (extracellular to periplasm) | D-Alanine [extracellular space] <-> D-Alanine [periplasm] | several | - | - | -
DARBtex: D-arabinose transport via diffusion (extracellular to periplasm) | D Arabinose [extracellular space] <-> D Arabinose [periplasm] | several | - | WP_052731826.1 | -
ETHSO3tex: Ethanesulfonate transport via diffusion (extracellular to periplasm) | Ethanesulfonate [extracellular space] <-> Ethanesulfonate [periplasm] | several | - | WP_046109690.1 | -
ETOHtex: Ethanol transport via diffusion (extracellular to periplasm) | Ethanol [extracellular space] <-> Ethanol [periplasm] | several | - | WP_046109690.1 | -
FE2tex: Iron (II) transport via diffusion (extracellular to periplasm) | Fe2+ [extracellular space] <-> Fe2+ [periplasm] | several | - | WP_046109690.1 | -
FE3tex: Iron (III) transport via diffusion (extracellular to periplasm) | Fe3+ [extracellular space] <-> Fe3+ [periplasm] | several | - | WP_046109690.1 | -
FORtex: Formate transport via diffusion (extracellular to periplasm) | Formate [extracellular space] <-> Formate [periplasm] | several | - | WP_046109690.1 | -
G3PCtex: Glycero-3-phosphocholine transport via diffusion (extracellular to periplasm) | Sn-Glycero-3-phosphocholine [extracellular space] <-> Sn-Glycero-3-phosphocholine [periplasm] | several | - | - | -
G3PEtex: Glycero-3-phosphoethanolamine transport via diffusion (extracellular to periplasm) | Sn-Glycero-3-phosphoethanolamine [extracellular space] <-> Sn-Glycero-3-phosphoethanolamine [periplasm] | several | - | - | -
G3PItex: Glycero-3-phospho-1-inositol transport via diffusion (extracellular to periplasm) | Sn-Glycero-3-phospho-1-inositol [extracellular space] <-> Sn-Glycero-3-phospho-1-inositol [periplasm] | several | - | - | -
G3PStex: Glycerophosphserine transport via diffusion (extracellular to periplasm) | Glycerophosphoserine [extracellular space] <-> Glycerophosphoserine [periplasm] | several | - | - | -
GALURtex: D-galacturonate transport via diffusion (extracellular to periplasm) | D-Galacturonate [extracellular space] <-> D-Galacturonate [periplasm] | several | - | WP_046109690.1 | -
GLCtex: Glucose transport via diffusion (extracellular to periplasm) | D-Glucose [extracellular space] <-> D-Glucose [periplasm] | several | - | - | -
GLCURtex: D-glucuronat transport via diffusion (extracellular to periplasm) | D-Glucuronate [extracellular space] <-> D-Glucuronate [periplasm] | several | - | WP_046109690.1 | -
GLYC2Ptex: Glycerol-2-phosphate transport via diffusion (extracellular to periplasm) | Glycerol 2-phosphate [extracellular space] <-> Glycerol 2-phosphate [periplasm] | several | - | - | -
GLYCtex: Glycerol transport via diffusion (extracellular to periplasm) | Glycerol [extracellular space] <-> Glycerol [periplasm] | several | - | WP_046109690.1 | -
GLYtex: Glycine transport via diffusion (extracellular to periplasm) | Glycine [extracellular space] <-> Glycine [periplasm] | several | - | - | -
GSNtex: Guanosine transport via diffusion (extracellular to periplasm) | Guanosine [extracellular space] <-> Guanosine [periplasm] | several | - | - | -
H2Otex: H2O transport via diffusion (extracellular to periplasm) | H2O [extracellular space] <-> H2O [periplasm] | several | - | WP_046109690.1 or WP_046110620.1 or WP_046110644.1 (can also be spontaneous) | -
H2tex: Hydrogen transport via diffusion (extracellular to periplasm) | H2 [extracellular space] <-> H2 [periplasm] | several | - | WP_046109690.1 | -
HIStex: L-histidine transport via diffusion (extracellular to periplasm) | L-Histidine [extracellular space] <-> L-Histidine [periplasm] | several | - | - | -
Htex: Proton transport via diffusion (extracellular to periplasm) | H+ [extracellular space] <-> H+ [periplasm] | several | - | WP_046109690.1 | -
HYXNtex: Hypoxanthine transport via diffusion (extracellular to periplasm) | Hypoxanthine [extracellular space] <-> Hypoxanthine [periplasm] | several | - | WP_046109690.1 | -
ILEtex: L-isoleucine transport via diffusion (extracellular to periplasm) | L-Isoleucine [extracellular space] <-> L-Isoleucine [periplasm] | several | - | WP_046109690.1 | -
ISETACtex: Isethionate transport via diffusion (extracellular to periplasm) | Isethionic acid [extracellular space] <-> Isethionic acid [periplasm] | several | - | WP_046109690.1 | -
Ktex: Potassium transport via diffusion (extracellular to periplasm) | Potassium [extracellular space] <-> Potassium [periplasm] | several | - | WP_046109690.1 | -
LEUtex: L-leucine transport via diffusion (extracellular to periplasm) | L-Leucine [extracellular space] <-> L-Leucine [periplasm] | several | - | WP_046109690.1 | -
LYStex: L-lysine transport via diffusion (extracellular to periplasm) | L-Lysine [extracellular space] <-> L-Lysine [periplasm] | several | - | WP_046109690.1 | -
MEOHtex: Methanol transport via diffusion (extracellular to periplasm) | Methanol [extracellular space] <-> Methanol [periplasm] | several | - | WP_046109690.1 | -
METtex: L-methionine transport via diffusion (extracellular to periplasm) | L-Methionine [extracellular space] <-> L-Methionine [periplasm] | several | - | - | -
MG2tex: Magnesium (Mg+2) transport via diffusion (extracellular to periplasm) | Magnesium [extracellular space] <-> Magnesium [periplasm] | several | - | WP_046109690.1 | -
MNtex: Manganese (Mn+2) transport via diffusion (extracellular to periplasm) | Mn2+ [extracellular space] <-> Mn2+ [periplasm] | several | - | WP_046109690.1 | -
MOBDtex: Molybdate transport via diffusion (extracellular to periplasm) | Molybdate [extracellular space] <-> Molybdate [periplasm] | several | - | WP_046109690.1 | -
MSO3tex: Methanesulfonate transport via diffusion (extracellular to periplasm) | Methanesulfonate [extracellular space] <-> Methanesulfonate [periplasm] | several | - | WP_046109690.1 | -
NAtex: Sodium transport via diffusion (extracellular to periplasm) | Sodium [extracellular space] <-> Sodium [periplasm] | several | - | WP_046109690.1 | -
NH4tex: Ammonia transport via diffusion (extracellular to periplasm) | Ammonium [extracellular space] <-> Ammonium [periplasm] | several | - | WP_046109690.1 (can also be spontaneous) | -
NI2tex: Nickel transport via diffusion (extracellular to periplasm) | Nickel [extracellular space] <-> Nickel [periplasm] | several | - | WP_046109690.1 | -
NO2tex: Nitrite transport via diffusion (extracellular to periplasm) | Nitrite [extracellular space] <-> Nitrite [periplasm] | several | - | WP_046109690.1 | -
NO3tex: Nitrate transport via diffusion (extracellular to periplasm) | Nitrate [extracellular space] <-> Nitrate [periplasm] | several | - | WP_046109690.1 | -
PItex: Phosphate transport via diffusion (extracellular to periplasm) | Phosphate [extracellular space] <-> Phosphate [periplasm] | several | - | WP_046109690.1 | -
PPAtex: Propionate transport via diffusion | Propionate (n-C3:0) [extracellular space] <-> Propionate (n-C3:0) [periplasm] | several | - | WP_046109690.1 | -
PROGLYtex: L-Prolinylglycine transport via diffusion (extracellular to periplasm) | L-Prolinylglycine [extracellular space] <-> L-Prolinylglycine [periplasm] | several | - | - | -
PROtex: L-proline transport via diffusion (extracellular to periplasm) | L-Proline [extracellular space] <-> L-Proline [periplasm] | several | - | - | -
PYRtex: Pyruvate transport via diffusion (extracellular to periplasm) | Pyruvate [extracellular space] <-> Pyruvate [periplasm] | several | - | WP_046109690.1 | -
RIBtex: Ribose transport via diffusion (extracellular to periplasm) | D-Ribose [extracellular space] <-> D-Ribose [periplasm] | several | - | - | -
SERtex: L-serine transport via diffusion (extracellular to periplasm) | L-Serine [extracellular space] <-> L-Serine [periplasm] | several | - | - | -
SO3tex: Sulfite transport via diffusion (extracellular to periplasm) | Sulfite [extracellular space] <-> Sulfite [periplasm] | several | - | WP_046109690.1 | -
SO4tex: Sulfate transport via diffusion (extracellular to periplasm) | Sulfate [extracellular space] <-> Sulfate [periplasm] | several | - | WP_046109690.1 | -
SULFACtex: Sulfoaceate transport via diffusion (extracellular to periplasm) | Sulfoacetate [extracellular space] <-> Sulfoacetate [periplasm] | several | - | WP_046109690.1 | -
TAURtex: Taurine transport via diffusion (extracellular to periplasm) | Taurine [extracellular space] <-> Taurine [periplasm] | several | - | WP_046109690.1 | -
TSULtex: Thiosulfate transport via diffusion (extracellular to periplasm) | Thiosulfate [extracellular space] <-> Thiosulfate [periplasm] | several | - | WP_046109690.1 | -
UREAtex: Urea transport via diffusion (extracellular to periplasm) | Urea [extracellular space] <-> Urea [periplasm] | several | - | - | -
VALtex: L-valine transport via diffusion (extracellular to periplasm) | L-Valine [extracellular space] <-> L-Valine [periplasm] | several | - | WP_046109690.1 | -
XYLtex: D-xylose transport via diffusion (extracellular to periplasm) | D-Xylose [extracellular space] <-> D-Xylose [periplasm] | several | - | - | -
Zn2tex: Zinc (Zn+2) transport via diffusion (extracellular to periplasm) | Zinc [extracellular space] <-> Zinc [periplasm] | several | - | WP_046109690.1 | -